Nicotinate and nicotinamide metabolism in [Clostridium] glycyrrhizinilyticum (metagenomic species pangenome msp_0510)
Subsystem of Gut microbiome atlas model msp_0510, a genome-scale metabolic model of [Clostridium] glycyrrhizinilyticum (metagenomic species pangenome msp_0510). It holds 18 reactions.
The model file names no subsystems; reactions are grouped by the subsystem or pathway that their identifiers have in BiGG, VMH, KEGG or MetaCyc, so a group may be only a fragment of its pathway.

- H2O + NAD => AMP + Nicotinamide ribonucleotide in the cytosol. NAD+ phosphohydrolase (EC 3.6.1.22, 3.6.1.9), no gene assigned.
- ATP + Nicotinamide ribonucleotide <=> NAD + PPi in the cytosol. ATP:nicotinamide-nucleotide adenylyltransferase (EC 2.7.7.1, 2.7.7.18), no gene assigned.
- H2O + Nicotinamide ribonucleotide => NH3 + Nicotinate ribonucleotide in the cytosol. Nicotinamide-D-ribonucleotide amidohydrolase (EC 3.5.1.42), no gene assigned.
- PPi + Nicotinate ribonucleotide <=> H+ + PRPP + Niacin in the cytosol. Nicotinate D-ribonucleotide:pyrophosphate phosphoribosyltransferase (EC 2.4.2.11), no gene assigned.
- CO2 + PPi + Nicotinate ribonucleotide <=> 2 H+ + PRPP + Quinolinate in the cytosol. Nicotinate-nucleotide:pyrophosphate phosphoribosyltransferase (EC 2.4.2.19), no gene assigned.
- Phosphate + Nicotinate D-ribonucleoside <=> Niacin + Ribose 1-phosphate in the cytosol. Nicotinate D-ribonucleoside:orthophosphate ribosyltransferase (EC 2.4.2.1), no gene assigned.
- Phosphate + N-Ribosylnicotinamide <=> Nicotinamide + Ribose 1-phosphate in the cytosol. N-Ribosylnicotinamide:orthophosphate ribosyltransferase (EC 2.4.2.1), no gene assigned.
- ATP + Nicotinate ribonucleotide <=> PPi + Deamido-NAD in the cytosol. ATP:nicotinamide-nucleotide adenylyltransferase (EC 2.7.7.1, 2.7.7.18), no gene assigned.
- ATP + NH3 + Deamido-NAD => NAD + PPi + AMP in the cytosol. Deamino-NAD+:ammonia ligase (AMP-forming) (EC 6.3.1.5), no gene assigned.
- H2O + ATP + L-Glutamine + Deamido-NAD => NAD + PPi + AMP + L-Glutamate in the cytosol. Deamido-NAD+:L-glutamine amido-ligase (AMP-forming) (EC 6.3.5.1), no gene assigned.
- H2O + Deamido-NAD => AMP + Nicotinate ribonucleotide in the cytosol. Deamino-NAD+ nucleotidohydrolase (EC 3.6.1.9, 3.6.1.22), no gene assigned.
- H2O + Nicotinate ribonucleotide => Phosphate + H+ + Nicotinate D-ribonucleoside in the cytosol. Nicotinate D-ribonucleotide phosphohydrolase (EC 3.1.3.5), no gene assigned.
- H2O + Nicotinamide ribonucleotide => Phosphate + H+ + N-Ribosylnicotinamide in the cytosol. Nicotinamide ribonucleotide phosphohydrolase (EC 3.1.3.5), no gene assigned.
- ATP + NAD => NADP + ADP in the cytosol. ATP:NAD+ 2'-phosphotransferase (EC 2.7.1.23), no gene assigned.
- O2 + L-Aspartate => H2O2 + H+ + Iminoaspartate in the cytosol. L-aspartate oxidase (EC 1.4.3.16), no gene assigned.
- Glycerone-phosphate + Iminoaspartate => 2 H2O + Phosphate + H+ + Quinolinate in the cytosol. quinolinate synthase (EC 2.5.1.72), no gene assigned.
- NADPH + H+ + 6-Hydroxynicotinate => H2O + NADP + Niacin in the cytosol. nicotinate:NADP+ 6-oxidoreductase (hydroxylating) (EC 1.17.1.5), no gene assigned.
- 2,3-Dimethylmalate <=> H2O + Dimethylmaleic acid in the cytosol. 2,3-Dimethylmalate hydro-lyase (EC 4.2.1.85), no gene assigned.